Organism: Lotus japonicus
Source: PlantRegMap
Method: promoter scan with the factor's binding motif, no further support

Genes with the motif in their promoter (729):
Lj1g3v4763970, Lj0g3v0133399, Lj5g3v0975310, Lj0g3v0005349, Lj0g3v0217919, Lj4g3v0153730, Lj0g3v0152779, Lj0g3v0200739, Lj2g3v0636040, Lj0g3v0004469, Lj0g3v0276229, Lj1g3v4693210, Lj0g3v0001339, Lj2g3v0343870, Lj0g3v0217749, Lj1g3v2372400, Lj0g3v0009939, Lj2g3v0636200, Lj0g3v0001309, Lj0g3v0239699, Lj0g3v0050319, Lj6g3v2006130, Lj0g3v0244139, Lj0g3v0244509, Lj4g3v2604600,
Lj6g3v0919950, Lj3g3v3056760, Lj4g3v1736170, Lj1g3v1787780, Lj5g3v0085110, Lj2g3v0371750, Lj1g3v1147510, Lj1g3v2546360, Lj5g3v1412930, Lj1g3v2067540, Lj0g3v0045799, Lj2g3v1647680, Lj1g3v0162550, Lj0g3v0114129, Lj6g3v1880320, Lj2g3v1879770, Lj6g3v1187540, Lj5g3v0510760, Lj1g3v4433150, Lj2g3v0914840, Lj6g3v1137460, Lj6g3v1077500, Lj0g3v0001259, Lj6g3v0585850, Lj1g3v3329590,
Lj2g3v0024830, Lj5g3v1262970, Lj2g3v1277580, Lj4g3v0412770, Lj0g3v0275509, Lj1g3v4898020, Lj2g3v1014360, Lj0g3v0249379, Lj3g3v1789100, Lj0g3v0284549, Lj0g3v0161189, Lj0g3v0056289, Lj3g3v1739340, Lj5g3v1533540, Lj6g3v2244450, Lj0g3v0118529, Lj0g3v0120209, Lj4g3v1535070, Lj6g3v1776640, Lj1g3v1755620, Lj0g3v0173239, Lj5g3v1015300, Lj1g3v4694330, Lj5g3v0941670, Lj3g3v3043340,
Lj3g3v1933100, Lj1g3v4931320, Lj0g3v0091929, Lj0g3v0042669, Lj0g3v0036339, Lj0g3v0200579, Lj2g3v1659320, Lj4g3v1388950, Lj1g3v0112670, Lj5g3v1174260, Lj4g3v1218320, Lj0g3v0088079, Lj0g3v0177999, Lj4g3v2400590, Lj6g3v0469900, Lj3g3v1425020, Lj6g3v0753210, Lj0g3v0196479, Lj0g3v0074029, Lj5g3v2244550, Lj0g3v0193869, Lj0g3v0088969, Lj1g3v0411440, Lj2g3v1647730, Lj6g3v1078530,
Lj1g3v3717060, Lj0g3v0254889, Lj0g3v0066919, Lj1g3v0244700, Lj1g3v0003110, Lj3g3v0669140, Lj0g3v0223519, Lj1g3v3217980, Lj4g3v2192550, Lj6g3v1187550, Lj1g3v1318260, Lj0g3v0191539, Lj1g3v4528530, Lj4g3v0189900, Lj0g3v0260269, Lj1g3v1362120, Lj0g3v0264499, Lj0g3v0158189, Lj0g3v0049849, Lj0g3v0256509, Lj0g3v0070199, Lj6g3v0014520, Lj0g3v0043839, Lj0g3v0195429, Lj5g3v0670420,
Lj2g3v2657250, Lj2g3v1141890, Lj0g3v0140689, Lj2g3v1203410, Lj0g3v0194329, Lj3g3v2691700, Lj0g3v0239309, Lj1g3v3023540, Lj6g3v2007050, Lj3g3v1617190, Lj1g3v4728940, Lj0g3v0009479, Lj4g3v1037690, Lj0g3v0043679, Lj2g3v0914970, Lj4g3v1560490, Lj0g3v0270619, Lj1g3v4694340, Lj1g3v1785690, Lj6g3v1753300, Lj0g3v0005739, Lj5g3v2258530, Lj3g3v2691770, Lj1g3v3892360, Lj3g3v2887120,
Lj2g3v2084390, Lj2g3v1734730, Lj0g3v0204389, Lj4g3v0340670, Lj0g3v0185299, Lj5g3v0085050, Lj1g3v0628690, Lj3g3v2575630, Lj0g3v0267769, Lj3g3v1993750, Lj1g3v0411430, Lj5g3v1955080, Lj1g3v0264270, Lj0g3v0199459, Lj6g3v0521660, Lj0g3v0062539, Lj2g3v2855880, Lj1g3v3317380, Lj3g3v1774160, Lj1g3v3244570, Lj3g3v2995880, Lj0g3v0167889, Lj3g3v2454410, Lj0g3v0047529, Lj4g3v1154320,
Lj2g3v0438990, Lj0g3v0267129, Lj1g3v1638660, Lj2g3v2843590, Lj3g3v2097060, Lj4g3v0109530, Lj0g3v0206779, Lj1g3v2953490, Lj2g3v1707550, Lj0g3v0123159, Lj2g3v1980730, Lj4g3v0496690, Lj3g3v1113020, Lj4g3v2603720, Lj5g3v0900900, Lj0g3v0179169, Lj5g3v0876010, Lj0g3v0254379, Lj4g3v0684220, Lj6g3v1915640, Lj0g3v0268439, Lj0g3v0134319, Lj4g3v0668070, Lj4g3v1329200, Lj3g3v1666040,
Lj0g3v0171599, Lj0g3v0255449, Lj0g3v0199089, Lj0g3v0160879, Lj0g3v0167309, Lj0g3v0106209, Lj5g3v1004040, Lj2g3v0414120, Lj1g3v3022280, Lj0g3v0073059, Lj1g3v4918560, Lj0g3v0077539, Lj4g3v0462650, Lj5g3v0111970, Lj0g3v0244539, Lj5g3v0900890, Lj4g3v2962380, Lj1g3v4012880, Lj6g3v1752850, Lj0g3v0071719, Lj2g3v1831970, Lj2g3v2540760, Lj1g3v4288880, Lj4g3v0987790, Lj6g3v0607210,
Lj2g3v1366020, Lj6g3v1104980, Lj0g3v0046819, Lj0g3v0004529, Lj0g3v0258459, Lj1g3v3438850, Lj0g3v0022099, Lj4g3v2604120, Lj0g3v0000289, Lj1g3v1664450, Lj0g3v0239289, Lj0g3v0258359, Lj3g3v2576080.3, Lj0g3v0231599, Lj6g3v1270820, Lj3g3v3056850, Lj0g3v0156919, Lj2g3v1647690, Lj4g3v1389190, Lj0g3v0003179, Lj4g3v0450260, Lj4g3v1972000, Lj4g3v0620010, Lj2g3v1389260, Lj1g3v2808000,
Lj1g3v4668280, Lj6g3v0609870, Lj1g3v1303690, Lj2g3v1172520, Lj6g3v1164010, Lj4g3v1219420, Lj5g3v2183860, Lj0g3v0038119, Lj3g3v2479900, Lj1g3v3194690, Lj0g3v0149659, Lj2g3v1155580, Lj1g3v4763980, Lj1g3v1651330, Lj0g3v0261189, Lj1g3v3932450, Lj0g3v0168539, Lj0g3v0114249, Lj4g3v1474140, Lj6g3v0920370, Lj0g3v0261099, Lj1g3v4807710, Lj2g3v0632640, Lj2g3v2315120, Lj1g3v2840240,
Lj4g3v2093640, Lj1g3v3690000, Lj2g3v1022140, Lj0g3v0230199, Lj6g3v0098530, Lj4g3v0095160, Lj0g3v0015029, Lj1g3v2450170, Lj0g3v0008739, Lj1g3v4484120, Lj4g3v2215010, Lj5g3v0554310, Lj5g3v1573150, Lj0g3v0077719, Lj0g3v0199529, Lj0g3v0122519, Lj3g3v2996080, Lj3g3v0002150, Lj4g3v0135660, Lj0g3v0036629, Lj2g3v1366010, Lj0g3v0152719, Lj4g3v2962370, Lj0g3v0069979, Lj4g3v1736130,
Lj2g3v1014260, Lj1g3v4139500, Lj1g3v4081810, Lj0g3v0196539, Lj6g3v2017350, Lj5g3v1131950, Lj0g3v0196729, Lj1g3v0984350, Lj0g3v0264859, Lj0g3v0036259, Lj5g3v2029740, Lj2g3v3339720, Lj1g3v1857400, Lj2g3v0914830, Lj1g3v0786220, Lj6g3v1077340, Lj5g3v0529450, Lj0g3v0162779, Lj0g3v0278579, Lj5g3v1117200, Lj0g3v0229109, Lj3g3v2995930, Lj1g3v4692810, Lj0g3v0001409, Lj0g3v0083719,
Lj0g3v0211669, Lj1g3v2738200, Lj0g3v0195529, Lj0g3v0151459, Lj0g3v0103839, Lj1g3v4931110, Lj1g3v1785640, Lj3g3v3752020, Lj0g3v0265979, Lj1g3v3975630, Lj5g3v1959100, Lj5g3v0526360, Lj4g3v2093860, Lj4g3v1286080, Lj3g3v1666140, Lj4g3v2023920, Lj3g3v2851180, Lj1g3v4918550, Lj0g3v0168839, Lj0g3v0155389, Lj0g3v0260069, Lj0g3v0062899, Lj0g3v0153739, Lj0g3v0213679, Lj0g3v0069769,
Lj0g3v0096729, Lj0g3v0183539, Lj1g3v4528610, Lj0g3v0209769, Lj5g3v0091580, Lj0g3v0268449, Lj3g3v2887160, Lj0g3v0001289, Lj3g3v0566050, Lj3g3v2477720, Lj3g3v2316660, Lj0g3v0033849, Lj6g3v0647550, Lj0g3v0005719, Lj6g3v1078430, Lj5g3v0529440, Lj0g3v0151699, Lj0g3v0265079, Lj2g3v1366040, Lj6g3v0918840, Lj0g3v0185619, Lj0g3v0001319, Lj2g3v2087680, Lj3g3v2574490, Lj6g3v0753220,
Lj3g3v0392780, Lj0g3v0024419, Lj1g3v4485320, Lj1g3v3329620, Lj5g3v0706640, Lj0g3v0055699, Lj0g3v0125119, Lj0g3v0034029, Lj3g3v1487050, Lj0g3v0191129, Lj2g3v2843540, Lj2g3v0571400, Lj5g3v1174250, Lj5g3v0085130, Lj6g3v2006620, Lj1g3v2416570, Lj1g3v0318160, Lj4g3v0485930, Lj0g3v0282209, Lj3g3v1666050, Lj0g3v0198559, Lj0g3v0244979, Lj3g3v2693370, Lj0g3v0225699, Lj0g3v0186489,
Lj2g3v1415190, Lj4g3v2618550, Lj0g3v0088979, Lj1g3v1091010, Lj1g3v0415630, Lj0g3v0261069, Lj0g3v0018629, Lj4g3v0485920, Lj0g3v0115069, Lj5g3v0510750, Lj6g3v2275080, Lj2g3v2522140, Lj1g3v1708960, Lj0g3v0045009, Lj3g3v2054440, Lj6g3v2132180, Lj0g3v0156719, Lj0g3v0115969, Lj0g3v0120309, Lj3g3v1112920, Lj0g3v0077389, Lj4g3v0109520, Lj0g3v0150899, Lj0g3v0134329, Lj2g3v0039400,
Lj1g3v3343780, Lj2g3v1984200, Lj0g3v0095999, Lj0g3v0241549, Lj0g3v0142369, Lj2g3v0636600, Lj1g3v2095490, Lj3g3v0807700, Lj0g3v0081659, Lj0g3v0229309, Lj3g3v1339060, Lj2g3v0934040, Lj0g3v0032759, Lj0g3v0264319, Lj0g3v0260259, Lj6g3v1078520, Lj3g3v2984980, Lj2g3v1438490, Lj1g3v0114170, Lj4g3v0119940, Lj2g3v1647720, Lj0g3v0014659, Lj3g3v1739360, Lj0g3v0258209, Lj0g3v0261089,
Lj4g3v1331650, Lj5g3v0255540, Lj3g3v1378230, Lj5g3v1811420, Lj2g3v0039260, Lj5g3v2298030, Lj4g3v0336760, Lj0g3v0149419, Lj2g3v0039150, Lj5g3v2112160, Lj0g3v0057649, Lj0g3v0143159, Lj0g3v0264189, Lj3g3v1341630, Lj3g3v1834200, Lj1g3v4450430, Lj0g3v0058739, Lj0g3v0108009, Lj0g3v0178589, Lj4g3v1327580, Lj5g3v1188060, Lj4g3v3015230, Lj1g3v0592080, Lj5g3v0900800, Lj1g3v1077770,
Lj0g3v0189939, Lj1g3v2373500, Lj3g3v2442120, Lj3g3v2886930, Lj1g3v3116430, Lj4g3v1560470, Lj0g3v0225949, Lj1g3v3891840, Lj0g3v0228459, Lj4g3v1724020, Lj0g3v0158429, Lj1g3v0415780, Lj0g3v0003199, Lj2g3v1337480, Lj5g3v2298170, Lj2g3v1415180, Lj0g3v0121439, Lj1g3v0294700, Lj1g3v4014000, Lj6g3v0058990, Lj0g3v0199999, Lj0g3v0229669, Lj1g3v3529470, Lj3g3v1619400, Lj2g3v2539610,
Lj4g3v1582810, Lj0g3v0117959, Lj0g3v0049239, Lj2g3v2770090, Lj1g3v3381380, Lj4g3v2215510, Lj1g3v2580710, Lj2g3v1069170, Lj1g3v0244650, Lj0g3v0106879, Lj4g3v2265220, Lj0g3v0154879, Lj1g3v1785700, Lj2g3v1141880, Lj6g3v1465050, Lj2g3v1014390, Lj2g3v2770080, Lj0g3v0080659, Lj3g3v0477980, Lj1g3v2580730, Lj1g3v0606300, Lj0g3v0269279, Lj0g3v0077819, Lj1g3v2035230, Lj4g3v1345670,
Lj0g3v0142489, Lj0g3v0093709, Lj0g3v0261079, Lj3g3v2693520, Lj6g3v2019750, Lj1g3v4851610, Lj0g3v0168209, Lj4g3v1062240, Lj4g3v1108070, Lj0g3v0272779, Lj0g3v0055179, Lj4g3v1062160, Lj0g3v0014229, Lj0g3v0082329, Lj2g3v1467610, Lj1g3v2807950, Lj3g3v0824770, Lj2g3v3084160, Lj3g3v0821430, Lj0g3v0163269, Lj0g3v0261059, Lj0g3v0274469, Lj4g3v1333550, Lj0g3v0024599, Lj1g3v0249950,
Lj3g3v2995870, Lj4g3v2140250, Lj0g3v0047849, Lj5g3v0529060, Lj6g3v1229490, Lj0g3v0130939, Lj0g3v0167189, Lj3g3v0566060, Lj2g3v3022860, Lj1g3v1525920, Lj1g3v0263100, Lj4g3v0633530, Lj0g3v0068109, Lj3g3v0766110, Lj1g3v2035240, Lj6g3v0183710, Lj3g3v1527670, Lj1g3v0525460, Lj5g3v1427680, Lj0g3v0261119, Lj1g3v4081820, Lj0g3v0187089, Lj0g3v0035819, Lj4g3v1881730, Lj5g3v2297970,
Lj5g3v1548720, Lj0g3v0079009, Lj1g3v0084780, Lj3g3v0681770, Lj3g3v2364180, Lj0g3v0157649, Lj3g3v2848970, Lj1g3v0414740, Lj0g3v0204879, Lj3g3v2576080, Lj0g3v0115079, Lj3g3v3224350, Lj1g3v2953480, Lj3g3v3376250, Lj0g3v0259789, Lj1g3v0525450, Lj0g3v0161219, Lj1g3v4830350, Lj1g3v2280650, Lj2g3v0322770, Lj2g3v1002720, Lj6g3v0184240, Lj2g3v1659310, Lj1g3v4485300, Lj0g3v0130559,
Lj4g3v2265230, Lj6g3v1164020, Lj3g3v0928250, Lj2g3v2748840, Lj3g3v2062670, Lj1g3v4931120, Lj6g3v1078000, Lj0g3v0049369, Lj0g3v0225659, Lj0g3v0056279, Lj1g3v1147520, Lj0g3v0034039, Lj0g3v0059349, Lj0g3v0043689, Lj4g3v1107580, Lj6g3v1513780, Lj0g3v0184659, Lj5g3v0670420.2, Lj0g3v0018249, Lj0g3v0213769, Lj0g3v0195959, Lj5g3v0510790, Lj4g3v0084890, Lj6g3v0607200, Lj2g3v3318900,
Lj0g3v0232119, Lj0g3v0024799, Lj2g3v0813150, Lj0g3v0018619, Lj3g3v1145950, Lj2g3v1203420, Lj6g3v0437400, Lj1g3v3244580, Lj4g3v1219410, Lj0g3v0098689, Lj6g3v1618150, Lj6g3v1091190, Lj3g3v2995810, Lj1g3v0330900, Lj5g3v1176780, Lj0g3v0232629, Lj4g3v1881420, Lj0g3v0009469, Lj1g3v2096020, Lj1g3v1219080, Lj2g3v1550590, Lj4g3v1560480, Lj2g3v0604170, Lj0g3v0283549, Lj3g3v1378210,
Lj3g3v0950210, Lj2g3v1659250, Lj4g3v1389390, Lj1g3v1147310, Lj0g3v0001269, Lj1g3v1527330, Lj0g3v0195009, Lj2g3v3084180, Lj1g3v2373480, Lj0g3v0182159, Lj6g3v0528570, Lj0g3v0178799, Lj0g3v0284099, Lj0g3v0153869, Lj0g3v0157099, Lj4g3v0335790, Lj2g3v0813160, Lj0g3v0015159, Lj3g3v0718630, Lj1g3v2095480, Lj0g3v0198219, Lj0g3v0285879, Lj6g3v1618160, Lj1g3v5060390, Lj2g3v1415320,
Lj5g3v2045720, Lj5g3v1131890, Lj2g3v3125700, Lj5g3v1598320, Lj3g3v3613600, Lj1g3v1091460, Lj4g3v1736120, Lj6g3v1915650, Lj2g3v1659260, Lj3g3v2681670, Lj4g3v2742790, Lj3g3v1642140, Lj0g3v0046349, Lj3g3v1102860, Lj6g3v0647540, Lj0g3v0074249, Lj0g3v0129049, Lj0g3v0255509, Lj4g3v2283960, Lj5g3v0876000, Lj3g3v2769320, Lj0g3v0152979, Lj0g3v0002539, Lj0g3v0020509, Lj0g3v0231609,
Lj0g3v0111269, Lj0g3v0244969, Lj0g3v0282109, Lj2g3v3164120, Lj5g3v1595230, Lj0g3v0113729, Lj4g3v2644150, Lj1g3v2127240, Lj0g3v0146349, Lj0g3v0092009, Lj0g3v0064439, Lj4g3v0336460, Lj0g3v0120799, Lj0g3v0240409, Lj0g3v0101449, Lj5g3v2045500, Lj2g3v0360350, Lj0g3v0050329, Lj4g3v2018300, Lj4g3v1329410, Lj1g3v4528540, Lj1g3v3621630, Lj5g3v1015110, Lj0g3v0269759, Lj5g3v1452300,
Lj1g3v1399260, Lj4g3v1389400, Lj3g3v3751970, Lj2g3v0125080

Regulon: Lj0g3v0236609 targets
